Asparagine biosynthesis in Roseobacter litoralis Och 149

Genome GCF_000154785.2 (Alphaproteobacteria); 1 of 2 orthologous groups present.

- AsnB, Asparagine synthetase B (glutamine-hydrolyzing) (COG0367; EC 6.3.5.4): RLO149_RS02940 (WP_245538113.1, 625 aa)
  L-aspartate + L-glutamine + ATP + H2O = L-asparagine + L-glutamate + AMP + diphosphate + H(+)
Not found in this genome: AsnA (COG2502)
